DUMP biosynthesis in Amycolatopsis australiensis

Class: Pyrimidine metabolism. Proteins placed by automatic annotation (unreviewed entries).

Sub-pathway: dUMP from dCTP
Step 1 of 1: dCTP deaminase (dUMP-forming) (EC 3.5.4.30). Genes: dcd (SAMN04489730_1407, A0A1K1Q884)
  dCTP + 2 H2O = dUMP + NH4(+) + diphosphate [RHEA:19205]

Sub-pathway: dUMP from dCTP (dUTP route)
Step 2 of 2: dUTP diphosphatase (EC 3.6.1.23). Genes: dut (SAMN04489730_7223, A0A1K1SZ60)
  dUTP + H2O = dUMP + diphosphate + H(+) [RHEA:10248]
